Phospholipid metabolism in Clostridium sartagoforme AAU1

Class: Lipid metabolism. Proteins placed by automatic annotation (unreviewed entries).

Member: phosphate acyltransferase (EC 2.3.1.274). Genes: plsX (A500_04736, R9CDP9)
  a fatty acyl-[ACP] + phosphate = an acyl phosphate + holo-[ACP] [RHEA:42292]
